Organism: Cenchrus purpureus
Source: MapMan bin assignment (PLAZA 5.0)

Genes assigned to this bin (26):
GWHGAORA003510, GWHGAORA033761, GWHGAORA038481, GWHGAORA020065, GWHGAORA000765, GWHGAORA003334, GWHGAORA063265, GWHGAORA004325, GWHGAORA004302, GWHGAORA004312, GWHGAORA041186, GWHGAORA063245, GWHGAORA038297, GWHGAORA002796, GWHGAORA009466, GWHGAORA039218, GWHGAORA020082, GWHGAORA020083, GWHGAORA021269, GWHGAORA039255, GWHGAORA046909, GWHGAORA009484, GWHGAORA009485, GWHGAORA050527, GWHGAORA046908,
GWHGAORA021240

MapMan bin: Redox homeostasis > thiol-based redox regulation > thioredoxin activities > H-type thioredoxin
Identifier: 10.4.3.2
Parent bin: Redox homeostasis > thiol-based redox regulation > thioredoxin activities
